Organism: Chara braunii

Inferred computationally, by protein orthology, from the curated rice pathway; names of forms and residue numbers follow that pathway's proteins.

Steps in order:

Reaction 1: Activation of E2F:DP complex
Equation: DP:E2F:RBR => DP:E2F + phospho-CBR_g45825
Compartment: nucleoplasm
Catalysed by: Phospho-CDKA:CycD, cyclin-dependent protein serine/threonine kinase activity (EC 2.7.11.22)
Where:
  DP:E2F:RBR = complex of CBR_g40817, CBR_g54574, CBR_g45825
  DP:E2F = complex of CBR_g40817, CBR_g54574
  phospho-CBR_g45825: with phosphorylated residue
  Phospho-CDKA:CycD = complex of Ghost homologue of CycD, phospho-CBR_g29959
  phospho-CBR_g29959: with phosphorylated residue

Participating genes (sub-pathways included) (17): CBR_g10818, CBR_g12702, CBR_g17098, CBR_g23266, CBR_g23403, CBR_g29959, CBR_g37700, CBR_g38777, CBR_g40148, CBR_g40405, CBR_g40817, CBR_g45479, CBR_g45825, CBR_g49870, CBR_g54574, CBR_g6665, CBR_g8395

Pathway: G1/S transition
Plant Reactome R-CBA-9640887

Part of: Mitosis
Contains the pathways:
- Assembly of pre-replication complex (followed by: Activation of pre-replication complex)
- Activation of pre-replication complex